Protein modification > phosphorylation > TKL protein kinase superfamily > protein kinase (C-Lectin)
Helianthus annuus, MapMan bin assignment (PLAZA 5.0)

Identifier: 18.4.1.27
Parent bin: Protein modification > phosphorylation > TKL protein kinase superfamily

Genes assigned to this bin (1):
- HanXRQChr10g0299551
